Tryptophan metabolism - Photorhabdus asymbiotica
KEGG pathway pay00380
Organism: Photorhabdus asymbiotica (Prokaryotes > Bacteria > Enterobacteria > Photorhabdus)
The steps and any description are KEGG's general ones. This genome's genes are matched to them by orthology.
Class: Metabolism > Amino acid metabolism

## Reactions
  3-Hydroxyanthranilate => Cinnavalininate. 2 3-Hydroxyanthranilate + 4 Oxygen <=> Cinnavalininate + 2 Superoxide + 2 Hydrogen peroxide + 2 H+ (R02670, EC 1.11.1.6). Catalysed by catalase: katE (PAU_01545).
  Indole-3-acetaldehyde => Indole-3-acetate. Indole-3-acetaldehyde + NAD+ + H2O <=> Indole-3-acetate + NADH + H+ (R02678, EC 1.2.1.3). Catalysed by aldehyde dehydrogenase (NAD+): aldB (PAU_01081).
  3-Indoleacetonitrile => Indole-3-acetate. 3-Indoleacetonitrile + 2 H2O <=> Indole-3-acetate + Ammonia (R03093, EC 3.5.5.1). Catalysed by nitrilase: PAU_03235, PAU_02090.
  2-Oxoadipate => Glutaryl-CoA. 2-Oxoadipate + CoA + NAD+ <=> Glutaryl-CoA + CO2 + NADH + H+ (R01933, EC 1.2.1.-). Catalysed by dihydrolipoyl dehydrogenase: lpdA (PAU_01140); 2-oxoglutarate dehydrogenase E2 component (dihydrolipoamide succinyltransferase): sucB (PAU_02973).
  Crotonoyl-CoA => (S)-3-Hydroxybutanoyl-CoA. (S)-3-Hydroxybutanoyl-CoA <=> Crotonoyl-CoA + H2O (R03026, EC 4.2.1.17). Catalysed by 3-hydroxyacyl-CoA dehydrogenase / enoyl-CoA hydratase / 3-hydroxybutyryl-CoA epimerase: fadJ (PAU_01417); 3-hydroxyacyl-CoA dehydrogenase / enoyl-CoA hydratase / 3-hydroxybutyryl-CoA epimerase / enoyl-CoA isomerase: fadB (PAU_03873).
  (S)-3-Hydroxybutanoyl-CoA => Acetoacetyl-CoA. (S)-3-Hydroxybutanoyl-CoA + NAD+ <=> Acetoacetyl-CoA + NADH + H+ (R01975, EC 1.1.1.35). Catalysed by 3-hydroxyacyl-CoA dehydrogenase / enoyl-CoA hydratase / 3-hydroxybutyryl-CoA epimerase: fadJ; 3-hydroxyacyl-CoA dehydrogenase / enoyl-CoA hydratase / 3-hydroxybutyryl-CoA epimerase / enoyl-CoA isomerase: fadB.
  Acetoacetyl-CoA => Acetyl-CoA. 2 Acetyl-CoA <=> CoA + Acetoacetyl-CoA (R00238, EC 2.3.1.9). Catalysed by acetyl-CoA C-acetyltransferase: yqeF (PAU_03772).
  5-Hydroxyindoleacetaldehyde => 5-Hydroxyindoleacetate. 5-Hydroxyindoleacetaldehyde + NAD+ + H2O <=> 5-Hydroxyindoleacetate + H+ + NADH (R04903, EC 1.2.1.3). Catalysed by aldehyde dehydrogenase (NAD+): aldB.
